A KEGG organism pathway
Organism: Thermodesulfovibrio autotrophicus (Prokaryotes > Bacteria > Nitrospirota > Thermodesulfovibrio)
Genes are placed on KEGG's reference pathway by orthology. The organism may not use every step.

Interactions and regulation (reference wiring, genes placed by orthology):
Key: -> activation, -| inhibition, => induced expression, =| repressed expression, --- binding, -+- dissociation, ..> indirect effect, -/- lost interaction, ... state change.
V4D30_04960 [acrA] --- V4D30_04955 [acrB]
the complex of V4D30_04960 [acrA] + V4D30_04955 [acrB] --- V4D30_04340 [tolC]/V4D30_08280 [tolC]/V4D30_08290 [tolC]
lpxA -> KDO2-lipid A

Genes:
V4D30_05140: N-acetylmuramoyl-L-alanine amidase [K01448; EC 3.5.1.28]
V4D30_06680: DegQ family serine endoprotease [K04771; EC 3.4.21.107]
V4D30_04960: efflux RND transporter periplasmic adaptor subunit [K03585]
V4D30_04955: efflux RND transporter permease subunit [K18138]
V4D30_04340: TolC family protein [K12340]
V4D30_08280: TolC family protein [K12340]
V4D30_08290: TolC family protein [K12340]
lpxA (V4D30_03650): (GenBank) acyl-ACP--UDP-N-acetylglucosamine O-acyltransferase [K00677; EC 2.3.1.129]

Name of this pathway: Cationic antimicrobial peptide (CAMP) resistance - Thermodesulfovibrio autotrophicus
KEGG pathway taut01503
Class: Human Diseases > Drug resistance: antimicrobial
